Organism: Prevotella amnii DNF00058. Proteins placed by automatic annotation (unreviewed entries).

Member: fructose-bisphosphatase (EC 3.1.3.11). Genes: fbp (HMPREF9302_01760, A0A096B1S2)
  beta-D-fructose 1,6-bisphosphate + H2O = beta-D-fructose 6-phosphate + phosphate [RHEA:11064]
Member: glucose-6-phosphate isomerase (EC 5.3.1.9). Genes: pgi (HMPREF9302_08195, A0A096D137)
  alpha-D-glucose 6-phosphate = beta-D-fructose 6-phosphate [RHEA:11816]
Member: triose-phosphate isomerase (EC 5.3.1.1). Genes: tpiA (HMPREF9302_03145, A0A096B0T2)
  D-glyceraldehyde 3-phosphate = dihydroxyacetone phosphate [RHEA:18585]
Member: phosphoenolpyruvate carboxykinase (ATP) (EC 4.1.1.49). Genes: pckA (HMPREF9302_10935, A0A096C330)
  oxaloacetate + ATP = phosphoenolpyruvate + ADP + CO2 [RHEA:18617]

Pathway: gluconeogenesis (carbohydrate biosynthesis) in Prevotella amnii DNF00058.
